Biotin metabolism - Metapseudomonas furukawaii
KEGG pathway pfuw00780
Organism: Metapseudomonas furukawaii (Prokaryotes > Bacteria > other Gammaproteobacteria > Metapseudomonas)
The steps and any description are KEGG's general ones. This genome's genes are matched to them by orthology.
Class: Metabolism > Metabolism of cofactors and vitamins

Pimeloyl-ACP biosynthesis, BioC-BioH pathway, malonyl-ACP => pimeloyl-ACP (module M00572, complete in this genome)
1) Malonyl-[acyl-carrier protein] => Malonyl-[acp] methyl ester. S-Adenosyl-L-methionine + Malonyl-[acyl-carrier protein] <=> S-Adenosyl-L-homocysteine + Malonyl-[acp] methyl ester (R09543, EC 2.1.1.197). Catalysed by malonyl-CoA O-methyltransferase: KF707C_4350.
2) Malonyl-[acp] methyl ester => 3-Ketoglutaryl-[acp] methyl ester. Malonyl-[acp] methyl ester + Malonyl-[acyl-carrier protein] <=> 3-Ketoglutaryl-[acp] methyl ester + CO2 + Acyl-carrier protein (R10115, EC 2.3.1.179, 2.3.1.41). Catalysed by 3-oxoacyl-[acyl-carrier-protein] synthase I: KF707C_33760; 3-oxoacyl-[acyl-carrier-protein] synthase II: KF707C_19020, KF707C_24790.
3) 3-Ketoglutaryl-[acp] methyl ester => 3-Hydroxyglutaryl-[acp] methyl ester. 3-Ketoglutaryl-[acp] methyl ester + NADPH + H+ <=> 3-Hydroxyglutaryl-[acp] methyl ester + NADP+ (R10116, EC 1.1.1.100). Catalysed by 3-oxoacyl-[acyl-carrier protein] reductase: KF707C_12100, KF707C_19000, KF707C_22410, KF707C_25490, KF707C_28050, KF707C_37430, KF707C_37640, KF707C_37770, KF707C_41550, KF707C_46920, KF707C_50690.
4) 3-Hydroxyglutaryl-[acp] methyl ester => Enoylglutaryl-[acp] methyl ester. 3-Hydroxyglutaryl-[acp] methyl ester <=> Enoylglutaryl-[acp] methyl ester + H2O (R10117, EC 4.2.1.59). Catalysed by 3-hydroxyacyl-[acyl-carrier-protein] dehydratase: KF707C_45230.
5) Enoylglutaryl-[acp] methyl ester => Glutaryl-[acp] methyl ester. Enoylglutaryl-[acp] methyl ester + NADPH + H+ <=> Glutaryl-[acp] methyl ester + NADP+ (R10118, EC 1.3.1.10). Catalysed by enoyl-[acyl-carrier protein] reductase I: KF707C_20140.
6) Glutaryl-[acp] methyl ester => 3-Ketopimeloyl-[acp] methyl ester. Glutaryl-[acp] methyl ester + Malonyl-[acyl-carrier protein] <=> 3-Ketopimeloyl-[acp] methyl ester + CO2 + Acyl-carrier protein (R10119, EC 2.3.1.179, 2.3.1.41). Catalysed by 3-oxoacyl-[acyl-carrier-protein] synthase I: KF707C_33760; 3-oxoacyl-[acyl-carrier-protein] synthase II: KF707C_19020, KF707C_24790.
7) 3-Ketopimeloyl-[acp] methyl ester => 3-Hydroxypimeloyl-[acp] methyl ester. 3-Ketopimeloyl-[acp] methyl ester + NADPH + H+ <=> 3-Hydroxypimeloyl-[acp] methyl ester + NADP+ (R10120, EC 1.1.1.100). Catalysed by 3-oxoacyl-[acyl-carrier protein] reductase: KF707C_12100, KF707C_19000, KF707C_22410, KF707C_25490, KF707C_28050, KF707C_37430, KF707C_37640, KF707C_37770, KF707C_41550, KF707C_46920, KF707C_50690.
8) 3-Hydroxypimeloyl-[acp] methyl ester => Enoylpimeloyl-[acp] methyl ester. 3-Hydroxypimeloyl-[acp] methyl ester <=> Enoylpimeloyl-[acp] methyl ester + H2O (R10121, EC 4.2.1.59). Catalysed by 3-hydroxyacyl-[acyl-carrier-protein] dehydratase: KF707C_45230.
9) Enoylpimeloyl-[acp] methyl ester => Pimeloyl-[acyl-carrier protein] methyl ester. Enoylpimeloyl-[acp] methyl ester + NADPH + H+ <=> Pimeloyl-[acyl-carrier protein] methyl ester + NADP+ (R10122, EC 1.3.1.10). Catalysed by enoyl-[acyl-carrier protein] reductase I: KF707C_20140.
10) Pimeloyl-[acyl-carrier protein] methyl ester => Pimeloyl-[acyl-carrier protein]. Pimeloyl-[acyl-carrier protein] methyl ester + H2O <=> Pimeloyl-[acyl-carrier protein] + Methanol (R09725, EC 3.1.1.85). Catalysed by pimeloyl-[acyl-carrier protein] methyl ester esterase: KF707C_4340.

Biotin biosynthesis, pimeloyl-ACP/CoA => biotin (module M00123, complete in this genome)
1) Pimeloyl-[acyl-carrier protein] => 8-Amino-7-oxononanoate. Pimeloyl-[acyl-carrier protein] + L-Alanine <=> 8-Amino-7-oxononanoate + Acyl-carrier protein + CO2 (R10124, EC 2.3.1.47). Catalysed by 8-amino-7-oxononanoate synthase: KF707C_4330.
2) New starting compound: Pimeloyl-CoA => 8-Amino-7-oxononanoate. Pimeloyl-CoA + L-Alanine <=> 8-Amino-7-oxononanoate + CoA + CO2 (R03210, EC 2.3.1.47). Catalysed by 8-amino-7-oxononanoate synthase: KF707C_4330.
3) 8-Amino-7-oxononanoate => 7,8-Diaminononanoate. S-Adenosyl-L-methionine + 8-Amino-7-oxononanoate <=> S-Adenosyl-4-methylthio-2-oxobutanoate + 7,8-Diaminononanoate (R03231, EC 2.6.1.62). Catalysed by adenosylmethionine---8-amino-7-oxononanoate aminotransferase: KF707C_3150.
4) 7,8-Diaminononanoate => Dethiobiotin. ATP + 7,8-Diaminononanoate + CO2 <=> ADP + Orthophosphate + Dethiobiotin (R03182, EC 6.3.3.3). Catalysed by dethiobiotin synthetase: KF707C_4360.
5) Dethiobiotin => Biotin. Dethiobiotin + Sulfur donor + 2 S-Adenosyl-L-methionine + 2 e- + 2 H+ <=> Biotin + 2 L-Methionine + 2 5'-Deoxyadenosine (R01078, EC 2.8.1.6). Catalysed by biotin synthase: KF707C_4320.

Further reactions
* 8-Amino-7-(carboxyamino)nonanoate => Dethiobiotin. 8-Amino-7-(carboxyamino)nonanoate + ATP <=> Dethiobiotin + ADP + Orthophosphate (R12934, EC 6.3.3.3). Catalysed by dethiobiotin synthetase: KF707C_4360.

Modules complete in this genome
* Biotin biosynthesis, pimeloyl-ACP/CoA => biotin (M00123)
* Pimeloyl-ACP biosynthesis, BioC-BioH pathway, malonyl-ACP => pimeloyl-ACP (M00572)
